Fructose and mannose metabolism - Aquicella siphonis
KEGG pathway asip00051
Organism: Aquicella siphonis (Prokaryotes > Bacteria > other Gammaproteobacteria > Aquicella)
Derived from the reference map by orthology, which does not show that the pathway is active here.
Class: Metabolism > Carbohydrate metabolism

GDP-D-Rha biosynthesis, GDP-Man => GDP-D-Rha (module M01018, partly present)
1) GDP-mannose => GDP-4-dehydro-6-deoxy-D-mannose. Reaction R00888. No gene is listed for this step.
2) GDP-4-dehydro-6-deoxy-D-mannose <=> GDP-6-deoxy-D-mannose. GDP-6-deoxy-D-mannose + NAD+ <=> GDP-4-dehydro-6-deoxy-D-mannose + NADH + H+ (R03397, EC 1.1.1.281). Catalysed by GDP-4-dehydro-6-deoxy-D-mannose reductase: rmd (AQUSIP_18140). Alternatively: GDP-6-deoxy-D-mannose + NADP+ <=> GDP-4-dehydro-6-deoxy-D-mannose + NADPH + H+ (R03399, EC 1.1.1.281). Catalysed by GDP-4-dehydro-6-deoxy-D-mannose reductase: rmd.

Further reactions
D-Mannose 6-phosphate <=> D-Mannose 1-phosphate (R01818, EC 5.4.2.8). Catalysed by phosphomannomutase / phosphoglucomutase: algC (AQUSIP_01760).
GDP-4-dehydro-6-deoxy-D-mannose => GDP-L-fucose. GDP-L-fucose + NADP+ <=> GDP-4-dehydro-6-deoxy-D-mannose + NADPH + H+ (R05692, EC 1.1.1.271). Catalysed by GDP-L-fucose synthase: fcl_1 (AQUSIP_17850), fcl_2 (AQUSIP_17930), fcl_3 (AQUSIP_18100).
D-Fructose 6-phosphate => D-Fructose 1,6-bisphosphate. ATP + D-Fructose 6-phosphate <=> ADP + D-Fructose 1,6-bisphosphate (R00756, EC 2.7.1.11). Catalysed by ATP-dependent phosphofructokinase / diphosphate-dependent phosphofructokinase: pfp (AQUSIP_14920).
D-Fructose 6-phosphate <=> D-Fructose 1,6-bisphosphate. Diphosphate + D-Fructose 6-phosphate <=> Orthophosphate + D-Fructose 1,6-bisphosphate (R00764, EC 2.7.1.90). Catalysed by ATP-dependent phosphofructokinase / diphosphate-dependent phosphofructokinase: pfp.
D-Fructose 1,6-bisphosphate <=> D-Glyceraldehyde 3-phosphate. D-Fructose 1,6-bisphosphate <=> Glycerone phosphate + D-Glyceraldehyde 3-phosphate (R01068, EC 4.1.2.13). Catalysed by fructose-bisphosphate aldolase, class I: fda (AQUSIP_20460).
D-Glyceraldehyde 3-phosphate <=> Glycerone phosphate (R01015, EC 5.3.1.1). Catalysed by triosephosphate isomerase (TIM): tpiA (AQUSIP_04940).
D-Fructose 1-phosphate <=> Glycerone phosphate + D-Glyceraldehyde (R02568, EC 4.1.2.13). Catalysed by fructose-bisphosphate aldolase, class I: fda.
